Coenzyme metabolism > iron-sulfur cluster assembly machinery > plastidial SUF system > transfer phase
Calamus simplicifolius, MapMan bin assignment (PLAZA 5.0)

Identifier: 7.11.1.2
Parent bin: Coenzyme metabolism > iron-sulfur cluster assembly machinery > plastidial SUF system
Child terms with annotated genes: Coenzyme metabolism > iron-sulfur cluster assembly machinery > plastidial SUF system > transfer phase > scaffold protein (NFU1/2/3) (5); Coenzyme metabolism > iron-sulfur cluster assembly machinery > plastidial SUF system > transfer phase > scaffold protein (HCF101) (1); Coenzyme metabolism > iron-sulfur cluster assembly machinery > plastidial SUF system > transfer phase > redox-dependent regulator (BolA4) (1); Coenzyme metabolism > iron-sulfur cluster assembly machinery > plastidial SUF system > transfer phase > redox-dependent regulator (BolA2) (2)

Coenzyme metabolism > iron-sulfur cluster assembly machinery > plastidial SUF system > transfer phase > scaffold protein (NFU1/2/3) (5):
CALSI_Maker00024148, CALSI_Maker00011455, CALSI_Maker00011368, CALSI_Maker00025846, CALSI_Maker00032868

Coenzyme metabolism > iron-sulfur cluster assembly machinery > plastidial SUF system > transfer phase > scaffold protein (HCF101) (1):
CALSI_Maker00026461

Coenzyme metabolism > iron-sulfur cluster assembly machinery > plastidial SUF system > transfer phase > redox-dependent regulator (BolA4) (1):
CALSI_Maker00010588

Coenzyme metabolism > iron-sulfur cluster assembly machinery > plastidial SUF system > transfer phase > redox-dependent regulator (BolA2) (2):
CALSI_Maker00005747, CALSI_Maker00000222
